A KEGG organism pathway
Organism: Tepidibacter aestuarii (Prokaryotes > Bacteria > Clostridia > Tepidibacter)
Derived from the reference map by orthology, which does not show that the pathway is active here.

[Genes]
T8CH_0203: Carn_acyltransf domain-containing protein [K00624; EC 2.3.1.7]
sodC (T8CH_0101): Superoxide dismutase [Cu-Zn] [K04565; EC 1.15.1.1]
sodB (T8CH_0838): Superoxide dismutase [Fe] [K04564; EC 1.15.1.1]

Name of this pathway: Peroxisome - Tepidibacter aestuarii
KEGG pathway teb04146
Class: Cellular Processes > Transport and catabolism
